Organism: Streptomyces marincola. Proteins placed by automatic annotation (unreviewed entries).

Sub-pathway: D-glyceraldehyde 3-phosphate and beta-D-fructose 6-phosphate from D-ribose 5-phosphate and D-xylulose 5-phosphate (non-oxidative stage)
Step 2 of 3: transaldolase (EC 2.2.1.2). Genes: tal (CAG99_23295, A0A1W7D2Z1)
  D-sedoheptulose 7-phosphate + D-glyceraldehyde 3-phosphate = D-erythrose 4-phosphate + beta-D-fructose 6-phosphate [RHEA:17053]

Sub-pathway: D-ribulose 5-phosphate from D-glucose 6-phosphate (oxidative stage)
Step 1 of 3: glucose-6-phosphate dehydrogenase (NADP(+)) (EC 1.1.1.49); glucose-6-phosphate dehydrogenase [NAD(P)(+)] (EC 1.1.1.363). Genes: zwf (CAG99_23290, A0A1W7D2X2)
  D-glucose 6-phosphate + NADP(+) = 6-phospho-D-glucono-1,5-lactone + NADPH + H(+) [RHEA:15841]
Step 2 of 3: 6-phosphogluconolactonase (EC 3.1.1.31). Genes: pgl (CAG99_23280, A0A1W7D2W8)
  6-phospho-D-glucono-1,5-lactone + H2O = 6-phospho-D-gluconate + H(+) [RHEA:12556]
Step 3 of 3: phosphogluconate dehydrogenase (NADP(+)-dependent, decarboxylating) (EC 1.1.1.44). Genes: CAG99_01240 (A0A1W7CS45)
  6-phospho-D-gluconate + NADP(+) = D-ribulose 5-phosphate + CO2 + NADPH [RHEA:10116]

Pathway: pentose phosphate pathway (carbohydrate degradation) in Streptomyces marincola.
